KEGG_20S_PROTEASOME_SUBUNIT_BETA_6
Populus trichocarpa, PlantGSEA

20S proteasome subunit beta 6

Genes (1):
- Potri.002G148300
